Carbohydrate-active enzymes of one genome, by CAZy family (locus or protein name [GenBank protein]).
Glycoside Hydrolases (GH) in 39 proteins; GlycosylTransferases (GT) in 59 proteins; Carbohydrate Esterases (CE) in 17 proteins; Auxiliary Activitys (AA) in 1 proteins; Carbohydrate-Binding Modules (CBM) in 8 proteins

GH3
  B1T43_12415 [ARG56532.1]
  B1T43_12895 (fragment) [ARG59485.1]
  B1T43_00360 [ARG54575.1]
GH5
  B1T43_25555 [ARG58613.1]
  B1T43_06420 [ARG55562.1]
GH6
  B1T43_14075 [ARG56806.1]
GH13
  B1T43_23510 [ARG58304.1]
  B1T43_13300 [ARG59495.1]
  B1T43_22815 [ARG58199.1]
  B1T43_01435 [ARG54745.1]
  B1T43_01440 [ARG54746.1]
GH15
  B1T43_23985 [ARG58379.1]
  B1T43_20210 [ARG57796.1]
  B1T43_08820 [ARG59386.1]
GH16
  B1T43_12075 [ARG56472.1]
  B1T43_27810 [ARG58953.1]
GH18
  B1T43_22245 (fragment) [ARG58104.1]
GH29
  B1T43_24510 [ARG58458.1]
GH38
  B1T43_09805 (fragment) [ARG59413.1]
GH57
  B1T43_05670 [ARG55448.1]
GH65
  B1T43_08885 [ARG55952.1]
  B1T43_02115 [ARG54857.1]
GH76
  B1T43_11550 [ARG56396.1]
GH77
  B1T43_28835 [ARG59126.1]
GH92
  B1T43_10090 [ARG56150.1]
  B1T43_25300 [ARG59851.1]
GH183
  B1T43_00285 [ARG54564.1]
  B1T43_15725 [ARG57088.1]
GHnc
  B1T43_28245 [ARG59947.1]
  B1T43_22150 [ARG58088.1]
  B1T43_23630 [ARG59795.1]
  B1T43_24060 (fragment) [ARG59808.1]
  B1T43_14615 [ARG56900.1]
  B1T43_20655 [ARG57859.1]
  B1T43_23260 [ARG58271.1]
GT1
  B1T43_01575 [ARG54769.1]
  B1T43_05240 [ARG55374.1]
  B1T43_05235 [ARG55373.1]
  B1T43_14040 [ARG56800.1]
  B1T43_03930 [ARG55159.1]
  B1T43_20705 [ARG57868.1]
GT2
  B1T43_13570 [ARG56724.1]
  B1T43_01740 [ARG54795.1]
  B1T43_01775 [ARG54801.1]
  B1T43_10455 [ARG56214.1]
  B1T43_15045 [ARG56975.1]
  B1T43_05185 (fragment) [ARG55364.1]
  B1T43_01485 [ARG54753.1]
  B1T43_16085 [ARG59561.1]
  B1T43_09595 [ARG56070.1]
  B1T43_27195 [ARG58868.1]
  B1T43_03385 [ARG55069.1]
  B1T43_08975 [ARG55968.1]
  B1T43_01595 [ARG54773.1]
  B1T43_01590 [ARG54772.1]
  B1T43_13830 [ARG56767.1]
  B1T43_14985 [ARG56965.1]
  B1T43_01730 [ARG54793.1]
  B1T43_16495 [ARG57203.1]
  B1T43_08045 [ARG55826.1]
GT4
  B1T43_10850 [ARG56276.1]
  B1T43_10360 [ARG56195.1]
  B1T43_05190 [ARG55365.1]
  B1T43_20365 [ARG57817.1]
  B1T43_03055 [ARG55012.1]
  B1T43_26115 [ARG58705.1]
  B1T43_16060 [ARG57141.1]
  B1T43_22075 [ARG58076.1]
  B1T43_12500 [ARG56546.1]
  B1T43_20395 [ARG59687.1]
  B1T43_05675 [ARG55449.1]
GT9
  B1T43_16105 [ARG59562.1]
GT20
  B1T43_17600 [ARG57385.1]
GT26
  B1T43_20435 [ARG59691.1]
GT28
  B1T43_26255 [ARG58727.1]
GT35
  B1T43_22820 [ARG58200.1]
  B1T43_00340 [ARG54574.1]
GT39
  B1T43_20510 [ARG57835.1]
GT51
  B1T43_16190 [ARG57159.1]
  B1T43_14130 [ARG56815.1]
GT53
  B1T43_14980 [ARG56964.1]
  B1T43_14975 [ARG56963.1]
  B1T43_14990 [ARG56966.1]
GT81
  B1T43_22055 [ARG58072.1]
GT83
  B1T43_01105 [ARG54687.1]
GT85
  B1T43_14995 [ARG56967.1]
GT87
  B1T43_26150 [ARG58711.1]
  B1T43_21720 (PimE) [ARG58017.1]
GT89
  B1T43_14930 [ARG56956.1]
GT119
  B1T43_26250 [ARG58726.1]
  B1T43_14320 [ARG56849.1]
GTnc
  B1T43_03565 [ARG55098.1]
GTnc+GT4
  B1T43_20415 [ARG57822.1]
CE1
  B1T43_14935 [ARG56957.1]
  B1T43_16125 [ARG57150.1]
  B1T43_20120 [ARG57779.1]
  B1T43_13285 [ARG56679.1]
  B1T43_14900 [ARG59532.1]
  B1T43_28235 [ARG59024.1]
CE4
  B1T43_21070 [ARG57927.1]
CE5
  B1T43_27780 [ARG58948.1]
  B1T43_16120 [ARG57149.1]
  B1T43_09145 [ARG55994.1]
  B1T43_27685 [ARG59930.1]
  B1T43_15555 [ARG57059.1]
  B1T43_09150 [ARG55995.1]
  B1T43_01225 [ARG54706.1]
CE9
  B1T43_08400 [ARG55878.1]
CE14
  B1T43_21790 [ARG58027.1]
  B1T43_20995 [ARG57913.1]
AA10+CBM12
  B1T43_21855 [ARG58039.1]
CBM2
  B1T43_27580 [ARG58922.1]
CBM2+CBM2+GH12
  B1T43_08285 [ARG55862.1]
CBM2+GH18
  B1T43_19460 [ARG59655.1]
CBM13
  B1T43_11255 [ARG56343.1]
CBM48+GH13
  B1T43_01430 [ARG54744.1]
  B1T43_22810 [ARG59765.1]
CBM50
  B1T43_23645 [ARG58323.1]

Together, these records describe Mycobacterium kansasii 1MK.